Pyruvate fermentation to lactate in Bucorvus abyssinicus

Class: Fermentation. Proteins placed by automatic annotation (unreviewed entries).

Sub-pathway: (S)-lactate from pyruvate
Step 1 of 1: L-lactate dehydrogenase (EC 1.1.1.27). Genes: Ldhb (BUCABY_R02229, A0A7K4Y4R7), Ldha (BUCABY_R00289, A0A7K4Y5Z5)
  (S)-lactate + NAD(+) = pyruvate + NADH + H(+) [RHEA:23444]
